N(7)-methylguanine-tRNA biosynthesis in Entamoeba invadens IP1

Class: tRNA modification. Proteins placed by automatic annotation (unreviewed entries).

Member: tRNA (guanine(46)-N(7))-methyltransferase (EC 2.1.1.33). Genes: EIN_371930 (A0A0A1UC15)
  guanosine(46) in tRNA + S-adenosyl-L-methionine = N(7)-methylguanosine(46) in tRNA + S-adenosyl-L-homocysteine [RHEA:42708]
